Organism: Hesseltinella vesiculosa. Proteins placed by automatic annotation (unreviewed entries).

Other members. Genes: DM01DRAFT_1365531 (A0A1X2GWK1)

Pathway: GDP-L-fucose biosynthesis via de novo pathway (nucleotide-sugar biosynthesis) in Hesseltinella vesiculosa.
